MapMan bin: RNA processing > mRNA silencing > miRNA pathway > miRNA biogenesis
Species: Solanum lycopersicum
Database: MapMan bin assignment (MapMan store resource 539)
Identifier: 16.5.2.1
Parent bin: RNA processing > mRNA silencing > miRNA pathway
Child terms with annotated genes: RNA processing > mRNA silencing > miRNA pathway > miRNA biogenesis > DCL1-HYL1 miRNA biogenesis complex (4); RNA processing > mRNA silencing > miRNA pathway > miRNA biogenesis > regulatory protein (DRB2) (2); RNA processing > mRNA silencing > miRNA pathway > miRNA biogenesis > RNA helicase (SMA1) (2); RNA processing > mRNA silencing > miRNA pathway > miRNA biogenesis > regulatory protein (RCF3) of HYL1-phosphorylation (1); RNA processing > mRNA silencing > miRNA pathway > miRNA biogenesis > pri-miRNA-DCL1 association factor (DAWDLE) (1); RNA processing > mRNA silencing > miRNA pathway > miRNA biogenesis > HYL1-interacting scaffold factor (CARP9) (1); RNA processing > mRNA silencing > miRNA pathway > miRNA biogenesis > regulatory RNA helicase (RH27/RH51) (1); RNA processing > mRNA silencing > miRNA pathway > miRNA biogenesis > methyltransferase (HEN1) (1); RNA processing > mRNA silencing > miRNA pathway > miRNA biogenesis > cytidylyltransferase (NTP2/6/7/8) (4)

RNA processing > mRNA silencing > miRNA pathway > miRNA biogenesis > DCL1-HYL1 miRNA biogenesis complex (4):
- LOC101243875 (G patch domain-containing protein TGH)
- LOC101252107 (serrate RNA effector molecule)
- LOC101257657 (double-stranded RNA-binding protein 6)
- Solyc10g004000

RNA processing > mRNA silencing > miRNA pathway > miRNA biogenesis > regulatory protein (DRB2) (2):
- LOC101252489 (double-stranded RNA-binding protein 2)
- LOC101259606 (double-stranded RNA-binding protein 2)

RNA processing > mRNA silencing > miRNA pathway > miRNA biogenesis > RNA helicase (SMA1) (2):
Solyc02g068190 Solyc02g081290

RNA processing > mRNA silencing > miRNA pathway > miRNA biogenesis > regulatory protein (RCF3) of HYL1-phosphorylation (1):
LOC101261995

RNA processing > mRNA silencing > miRNA pathway > miRNA biogenesis > pri-miRNA-DCL1 association factor (DAWDLE) (1):
- LOC101248430 (FHA domain-containing protein)

RNA processing > mRNA silencing > miRNA pathway > miRNA biogenesis > HYL1-interacting scaffold factor (CARP9) (1):
LOC101256471

RNA processing > mRNA silencing > miRNA pathway > miRNA biogenesis > regulatory RNA helicase (RH27/RH51) (1):
- LOC101245343 (DEAD-box ATP-dependent RNA helicase 51)

RNA processing > mRNA silencing > miRNA pathway > miRNA biogenesis > methyltransferase (HEN1) (1):
LOC101264590

RNA processing > mRNA silencing > miRNA pathway > miRNA biogenesis > cytidylyltransferase (NTP2/6/7/8) (4):
LOC101246260, LOC101252826, LOC101256025, LOC104649446
